MapMan bin: Protein homeostasis > ubiquitin-proteasome system > ubiquitin-fold protein conjugation > UFM conjugation > ubiquitin-fold protein (UFM)
Species: Physcomitrium patens
Database: MapMan bin assignment (PLAZA 5.0)
Identifier: 19.2.2.6.1
Parent bin: Protein homeostasis > ubiquitin-proteasome system > ubiquitin-fold protein conjugation > UFM conjugation

Genes assigned to this bin (1):
- Pp3c6_16720
